fatty acid beta-oxidation (peroxisome, yeast) in Roseitalea porphyridii
Subsystem of Roseitalea-porphyridii (paromita98/RECONSTRUCTION-OF-GENOME-SCALE-METABOLIC-MODEL), a genome-scale metabolic model of Roseitalea porphyridii. It holds 24 reactions and 1 gene.

1. Succinyl-CoA:acetyl-CoA C-acyltransferase, EC 2.3.1.9, 2.3.1.16
   CoA + 3-Oxoadipyl-CoA → Acetyl-CoA + Succinyl-CoA  (cytosol)

2. acetyl-CoA:propanoyl-CoA 2-C-acetyltransferase, EC 2.3.1.9, 2.3.1.16
   Acetyl-CoA + Propionyl-CoA ⇌ CoA + 2-Methylacetoacetyl-CoA  (cytosol)

3. butanoyl-CoA:acetyl-CoA C-butanoyltransferase, EC 2.3.1.9, 2.3.1.16
   Acetyl-CoA + Butyryl-CoA ⇌ CoA + 3-Oxohexanoyl-CoA  (cytosol)

4. Octanoyl-CoA:acetyl-CoA C-acyltransferase, EC 2.3.1.9, 2.3.1.16
   Acetyl-CoA + Octanoyl-CoA ⇌ CoA + 3-Oxodecanoyl-CoA  (cytosol)

5. myristoyl-CoA:acetylCoA C-myristoyltransferase, EC 2.3.1.9, 2.3.1.16
   Acetyl-CoA + Myristoyl-CoA ⇌ CoA + 3-Oxopalmitoyl-CoA  (cytosol)

6. Decanoyl-CoA:acetyl-CoA C-acyltransferase, EC 2.3.1.9, 2.3.1.16
   Acetyl-CoA + Decanoyl-CoA ⇌ CoA + 3-Oxododecanoyl-CoA  (cytosol)

7. Hexanoyl-CoA:acetyl-CoA C-acyltransferase, EC 2.3.1.9, 2.3.1.16
   Acetyl-CoA + Hexanoyl-CoA ⇌ CoA + 3-Oxooctanoyl-CoA  (cytosol)

8. rxn03796, EC 2.3.1.9, 2.3.1.16
   CoA + Benzoyl acetyl-CoA ⇌ H+ + Acetyl-CoA + Benzoyl-CoA  (cytosol)

9. Acyl-CoA:acetyl-CoA C-acyltransferase, EC 2.3.1.9, 2.3.1.16
   Acetyl-CoA + Acyl-CoA ⇌ CoA + 3-Oxoacyl-CoA  (cytosol)

10. Lauroyl-CoA:acetyl-CoA C-acyltransferase, EC 2.3.1.9, 2.3.1.16
   Acetyl-CoA + Lauroyl-CoA ⇌ CoA + 3-Oxotetradecanoyl-CoA  (cytosol)

11. rxn07681, EC 2.3.1.9, 2.3.1.16
   Acetyl-CoA + OPC6-CoA ⇌ CoA + 3-Oxo-OPC8-CoA  (cytosol)

12. rxn07685, EC 2.3.1.9, 2.3.1.16
   Acetyl-CoA + OPC4-CoA ⇌ CoA + 3-Oxo-OPC6-CoA  (cytosol)

13. rxn07689, EC 2.3.1.9, 2.3.1.16
   Acetyl-CoA + (+)-7-Isojasmonic acid CoA ⇌ CoA + 3-Oxo-OPC4-CoA  (cytosol)

14. rxn07727, EC 2.3.1.9, 2.3.1.16
   Acetyl-CoA + (4Z,7Z,10Z,13Z,16Z,19Z)-Docosahexaenoyl-CoA ⇌ CoA + (6Z,9Z,12Z,15Z,18Z,21Z)-3-Oxotetracosahexa-6,9,12,15,18,21-enoyl-CoA  (cytosol)

15. rxn07743, EC 2.3.1.9, 2.3.1.16
   Acetyl-CoA + (4Z,7Z,10Z,13Z,16Z)-Docosapentaenoyl-CoA ⇌ CoA + (6Z,9Z,12Z,15Z,18Z)-3-Oxotetracosapenta-6,9,12,15,18-enoyl-CoA  (cytosol)

16. 7-methyl-3-oxo-6-octenoyl-CoA:acetyl-CoA C-acyltransferase, EC 2.3.1.9, 2.3.1.16
   CoA + 7-Methyl-3-oxo-6-octenoyl-CoA ⇌ Acetyl-CoA + 5-Methylhex-4-enoyl-CoA  (cytosol)

17. 3-methylcrotonyl-CoA:acetyl-CoA C-acyltransferase, EC 2.3.1.9, 2.3.1.16
   CoA + 5-Methyl-3-oxo-4-hexenoyl-CoA ⇌ H+ + Acetyl-CoA + Dimethylacryloyl-CoA  (cytosol)

18. acetyl-CoA C-acyltransferase, putative / 3-ketoacyl-CoA thiolase, putative, EC 2.3.1.9, 2.3.1.16
   CoA + 3alpha,7alpha-Dihydroxy-5beta-24-oxocholestanoyl-CoA → Propionyl-CoA + Chenodeoxyglycocholoyl-CoA  (cytosol)

19. 3-ketoacyl-CoA thiolase, EC 2.3.1.9, 2.3.1.16
   CoA + 3-Oxostearoyl-CoA → H+ + Acetyl-CoA + Palmitoyl-CoA  (cytosol)

20. acyl-CoA oxidase (hexadecanoyl-CoA), peroxisomal, EC 1.3.3.6
   O2 + Palmitoyl-CoA → H2O2 + (2E)-Hexadecenoyl-CoA  (cytosol)
   Genes: NZ_CP036532_1_2388507_2387344

21. acyl-CoA oxidase (octadecanoyl-CoA), peroxisomal, EC 1.3.3.6
   H+ + O2 + strcoa → H2O2 + (2E)-Octadecenoyl-CoA  (cytosol)
   Genes: NZ_CP036532_1_2388507_2387344

22. acyl-CoA oxidase, EC 1.3.3.6
   O2 + Myristoyl-CoA → H2O2 + (2E)-Tetradecenoyl-CoA  (cytosol)
   Genes: NZ_CP036532_1_2388507_2387344

23. acyl-CoA oxidase (dodecanoyl-CoA), peroxisomal, EC 1.3.3.6
   O2 + Lauroyl-CoA → H2O2 + (2E)-Dodecenoyl-CoA  (cytosol)
   Genes: NZ_CP036532_1_2388507_2387344

24. acyl-CoA oxidase (decanoyl-CoA), peroxisomal, EC 1.3.3.6
   O2 + Decanoyl-CoA → H2O2 + (2E)-Decenoyl-CoA  (cytosol)
   Genes: NZ_CP036532_1_2388507_2387344